CMP-KDO biosynthesis II (from D-arabinose 5-phosphate)

Organism: Citrullus lanatus
Source: Plant Reactome R-CLA-1119532; GO: purine deoxyribonucleotide biosynthetic process (GO:0009153)

Inferred computationally, by protein orthology, from the curated rice pathway; names of forms and residue numbers follow that pathway's proteins.

Part of: Carbohydrate metabolism

Steps (the source gives no order):

Reaction 1: 2-dehydro-3-deoxyphosphooctonate aldolase
Inputs: D-arabinose 5-phosphate + H2O + PEP
Outputs: 3-deoxy-D-manno-octulosonate 8-P + Pi
Takes place in: cytosol
Catalyst: Cla008253, 3-deoxy-8-phosphooctulonate synthase activity (EC 2.5.1.55)
Where:
  D-arabinose 5-phosphate = aldehydo-D-arabinose 5-phosphate
  PEP = phosphonatoenolpyruvate
  3-deoxy-D-manno-octulosonate 8-P = 8-phospho-3-deoxy-D-manno-oct-2-ulosonic acid

Reaction 2: 3-deoxy-manno-octulosonate cytidylyltransferase
Inputs: 3-deoxy-D-manno-octulosonate + CTP
Outputs: CMP-3-deoxy-D-manno-octulosonate + PPi
Takes place in: cytosol
Catalyst: Cla011787, 3-deoxy-manno-octulosonate cytidylyltransferase activity (EC 2.7.7.38)
Where:
  3-deoxy-D-manno-octulosonate = keto-3-deoxy-D-manno-octulosonic acid
  CMP-3-deoxy-D-manno-octulosonate = CMP-3-deoxy-alpha-D-manno-octulosonic acid

Genes (2): Cla008253, Cla011787